phytyl diphosphate biosynthesis

Organism: Theobroma cacao
Source: CocoaCyc enzyme list, placed on PMN pathways by enzyme name (computationally predicted pathway/genome database)

Identifier: PWY-5063
Synonyms: phytyl pyrophosphate biosynthesis; phytyl-PP biosynthesis
Pathway class: Phytyl Diphosphate Biosynthesis
Part of: superpathway of phylloquinol biosynthesis
Linked pathways: phytyl diphosphate -> chlorophyll a biosynthesis I -> vitamin E biosynthesis (tocopherols) -> phylloquinol biosynthesis
Evidence in the reference record: author statement, computational
References: PMID 15568974

Summary (from the reference record of this pathway):
General information: The phytyl chain is an essential component in the structure of the diverse group of prenyllipids such as chlorophylls, tocopherols and phylloquinone [PMID 9492312]. The phytyl chain allows for the insertion of those compounds into the hydrophobic core of membranes such as the plastid membrane of chloroplasts and etioplasts. Two date, in the case of the formation of chlorophylls, two pathways of prenylation have been considered: a) the first concerns the prenylation of chlorophyllide a with geranylgeranyl diphosphate (GGPP) to form geranylgeranyl-chlorophyllide a, this latter being then converted through several successive steps of reduction to form chlorophyll a (see chlorophyll a biosynthesis II), and b) the second first converts geranylgeranyl diphosphate to phytyl diphosphate (phyPP, this pathway), this latter compound being prenylated to chlorophyllide a to form chlorophyll a. The former route was detected in plant etioplasts [PMID 7408876], whilst the second was reported in chloroplasts (where tocopherol [PMID 7447462] and phylloquinone [PMID 7274213] also appear to be using route of prenylation using preformed phyPP). Enzyme information: In Arabidopsis thaliana a multifunctional enzyme was shown to be able to catalyze the multiple reduction steps in both routes: GGPP to phyPP as well as GG-chlorophyllide a to chlorophyll a [PMID 9492312].

Reaction steps:
1. geranylgeranyl diphosphate + NADPH + H+ => dihydrogeranylgeranyl diphosphate + NADP+ (EC 1.3.1; RXN-7658)
   enzyme: geranylgeranyl diphosphate reductase, encoded by Thecc.09G263600, Thecc.03G089100
2. dihydrogeranylgeranyl diphosphate + NADPH + H+ => tetrahydrogeranylgeranyl diphosphate + NADP+ (EC 1.3.1; RXN-7659)
   enzyme: dihydrogeranylgeranyl diphosphate reductase, encoded by Thecc.09G263600, Thecc.03G089100
3. tetrahydrogeranylgeranyl diphosphate + NADPH + H+ => phytyl diphosphate + NADP+ (EC 1.3.1; RXN-7660)
   enzyme: tetrahydrogeranylgeranyl diphosphate reductase, encoded by Thecc.09G263600, Thecc.03G089100

Genes (2): Thecc.09G263600, Thecc.03G089100
